# Signaling pathways regulating pluripotency of stem cells - Petaurus breviceps papuanus (sugar glider)
KEGG pathway pbrv04550
Organism: Petaurus breviceps papuanus (sugar glider) (Eukaryotes > Animals > Mammals > other Metatheria)
Derived from the reference map by orthology, which does not show that the pathway is active here.
Class: Cellular Processes > Cellular community - eukaryotes

Pluripotent stem cells (PSCs) are basic cells with an indefinite self-renewal capacity and the potential to generate all the cell types of the three germinal layers. The types of PSCs known to date include embryonic stem (ES) and induced pluripotent stem (iPS) cells. ES cells are derived from the inner cell mass (ICM) of blastocyst-stage embryos. iPS cells are generated by reprogramming somatic cells back to pluripotent state with defined reprogramming factors, Oct4, Sox2, Klf4 and c-Myc (also known as Yamanaka factors). PSCs including ES cells and iPS cells are categorized into two groups by their morphology, gene expression profile and external signal dependence. Conventional mouse-type ES/iPS cells are called 'naive state' cells. They are mainly maintained under the control of LIF and BMP signaling. On the other hand, human-type ES/iPS cells, which are in need of Activin and FGF signaling, are termed 'primed state'. However, these signaling pathways converge towards the activation of a core transcriptional network that is similar in both groups and involves OCt4, Nanog and Sox2. The three transcription factors and their downstream target genes coordinately promote self-renewal and pluripotency.

## Interactions and regulation (reference wiring, genes placed by orthology)
LIF activates IL6ST.
IL6ST activates JAK2 group (JAK2, JAK3, 138164896 [JAK1], 138165128 [JAK1]), GRB2 and PIK3CB group (PIK3CB, PIK3CD, PIK3CA, PIK3R2, PIK3R1, 138165020 [PIK3R1_2_3], 138165383 [PIK3R1_2_3]).
PIK3CB group indirectly activates AKT3/AKT2/AKT1.
GRB2 indirectly activates MAP2K1/MAP2K2.
MAP2K1/MAP2K2 activates MAPK3/MAPK1 by phosphorylation.
MAPK3/MAPK1 inhibits TBX3.
TBX3 induces expression of NANOG.
NANOG induces expression of POU5F1B/138161398 [POU5F].
POU5F1B/138161398 [POU5F] induces expression of SOX2.
SOX2 induces expression of NANOG.
JAK2 group activates STAT3.
STAT3 induces expression of KLF4 and MYC.
KLF4 induces expression of SOX2.
INHBB/INHBC/INHBE activates ACVR1B group (ACVR1B, ACVR1C, ACVR2A, ACVR2B).
ACVR1B group activates SMAD2/SMAD3.
NODAL activates ACVR1B group.
WNT1 group (WNT1, WNT2B, WNT2, WNT3, WNT3A, WNT4, WNT5A, WNT5B, WNT6, WNT7A, WNT7B, WNT9B, WNT9A, WNT10B, WNT10A, WNT11, WNT16) activates FZD3 group (FZD3, FZD4, FZD5, FZD8, FZD6, FZD7, FZD1).
FZD3 group activates DVL2/DVL1/DVL3.
DVL2/DVL1/DVL3 inhibits GSK3B.
GSK3B inhibits CTNNB1 by phosphorylation.
CTNNB1 inhibits TCF3.
TCF3 represses expression of ESRRB.
BMPR1A group (BMPR1A, BMPR1B, ACVR1, BMPR2) activates SMAD1/SMAD5/SMAD9.
BMPR1A group indirectly inhibits MAPK3/MAPK1 and MAPK14 group (MAPK14, MAPK13, MAPK11, MAPK12).
SMAD1/SMAD5/SMAD9 induces expression of ID1 group (ID1, ID2, ID3, ID4).
SMAD1/SMAD5/SMAD9 binds SMAD4.
The complex of APC/APC2 + AXIN1/AXIN2 + CTNNB1 activates TCF7.
SMAD2/SMAD3 binds SMAD4.
FGF2 activates FGFR1 group (FGFR1, FGFR2, FGFR3, FGFR4).
FGFR1 group activates NRAS and PIK3CB group.
NRAS activates RAF1.
RAF1 activates MAP2K1/MAP2K2 by phosphorylation.
IGF1 activates IGF1R.
IGF1R activates PIK3CB group.
WNT1 group activates FZD3 group.
GSK3B inhibits MYC by phosphorylation.

## Genes
WNT2B (138162860): wingless-type MMTV integration site family, member 2 [K00182]
WNT2 (138176294): wingless-type MMTV integration site family, member 2 [K00182]
WNT3 (138152433): proto-oncogene Wnt-3 [K00312]
WNT3A (138166912): protein Wnt-3a [K00312]
WNT4 (138154391): wingless-type MMTV integration site family, member 4 [K00408]
WNT5A (138158238): wingless-type MMTV integration site family, member 5 [K00444]
WNT5B (138165922): wingless-type MMTV integration site family, member 5 [K00444]
WNT6 (138174297): wingless-type MMTV integration site family, member 6 [K00445]
WNT7A (138157961): wingless-type MMTV integration site family, member 7 [K00572]
WNT7B (138169734): wingless-type MMTV integration site family, member 7 [K00572]
PIK3CB (138142833): phosphatidylinositol-4,5-bisphosphate 3-kinase catalytic subunit alpha/beta/delta [K00922; EC 2.7.1.153]
PIK3CD (138154225): phosphatidylinositol-4,5-bisphosphate 3-kinase catalytic subunit alpha/beta/delta [K00922; EC 2.7.1.153]
PIK3CA (138174464): phosphatidylinositol-4,5-bisphosphate 3-kinase catalytic subunit alpha/beta/delta [K00922; EC 2.7.1.153]
WNT9B (138152758): wingless-type MMTV integration site family, member 9 [K01064]
WNT9A (138167158): wingless-type MMTV integration site family, member 9 [K01064]
WNT10B (138164685): wingless-type MMTV integration site family, member 10 [K01357]
WNT10A (138174298): wingless-type MMTV integration site family, member 10 [K01357]
WNT11 (138148284): wingless-type MMTV integration site family, member 11 [K01384]
WNT16 (138160538): wingless-type MMTV integration site family, member 16 [K01558]
APC (138161023): adenomatosis polyposis coli protein [K02085]
APC2 (138172295): adenomatosis polyposis coli protein [K02085]
CTNNB1 (138161591): catenin beta 1 [K02105]
AXIN1 (138176878): axin 1 [K02157]
FZD3 (138152188): frizzled 3 [K02329]
DVL2 (138142161): segment polarity protein dishevelled [K02353]
DVL1 (138153986): segment polarity protein dishevelled [K02353]
DVL3 (138162287): segment polarity protein dishevelled [K02353]
FZD4 (138148344): frizzled 4 [K02354]
FZD5 (138151689): frizzled 5/8 [K02375]
FZD8 (138160013): frizzled 5/8 [K02375]
FZD6 (138155711): frizzled 6 [K02376]
FZD7 (138146693): frizzled 1/7 [K02432]
FZD1 (138159883): frizzled 1/7 [K02432]
TCF7 (138164215): transcription factor 7 [K02620]
PIK3R2 (138143450): phosphoinositide-3-kinase regulatory subunit alpha/beta/delta [K02649]
138165020: phosphoinositide-3-kinase regulatory subunit alpha/beta/delta [K02649]
138165383: phosphoinositide-3-kinase regulatory subunit alpha/beta/delta [K02649]
PIK3R1 (138167502): phosphoinositide-3-kinase regulatory subunit alpha/beta/delta [K02649]
GSK3B (138147461): (RefSeq) glycogen synthase kinase-3 beta isoform X1 [K03083; EC 2.7.11.26]
WNT1 (138164686): wingless-type MMTV integration site family, member 1 [K03209]
FGFR1 (138152113): (RefSeq) fibroblast growth factor receptor 1 isoform X1 [K04362; EC 2.7.10.1]
GRB2 (138152519): growth factor receptor-bound protein 2 [K04364]
RAF1 (138158036): (RefSeq) RAF proto-oncogene serine\/threonine-protein kinase [K04366; EC 2.7.11.1]
MAP2K1 (138169106): (RefSeq) dual specificity mitogen-activated protein kinase kinase 1 isoform X1 [K04368; EC 2.7.12.2]
MAP2K2 (138160244): (RefSeq) dual specificity mitogen-activated protein kinase kinase 2 isoform X1 [K04369; EC 2.7.12.2]
MAPK3 (138142603): (RefSeq) mitogen-activated protein kinase 3 isoform X1 [K04371; EC 2.7.11.24]
MAPK1 (138171419): (RefSeq) mitogen-activated protein kinase 1 [K04371; EC 2.7.11.24]
MYC (138156088): Myc proto-oncogene protein [K04377]
AXIN2 (138152608): axin 2 [K04385]
MAPK14 (138150120): (RefSeq) mitogen-activated protein kinase 14 isoform X1 [K04441; EC 2.7.11.24]
MAPK13 (138150124): (RefSeq) mitogen-activated protein kinase 13 isoform X1 [K04441; EC 2.7.11.24]
MAPK11 (138173051): (RefSeq) mitogen-activated protein kinase 11 [K04441; EC 2.7.11.24]
MAPK12 (138173052): (RefSeq) mitogen-activated protein kinase 12 isoform X1 [K04441; EC 2.7.11.24]
JAK2 (138163233): (RefSeq) tyrosine-protein kinase JAK2 isoform X1 [K04447; EC 2.7.10.2]
AKT3 (138143237): (RefSeq) RAC-gamma serine\/threonine-protein kinase [K04456; EC 2.7.11.1]
AKT2 (138154252): (RefSeq) RAC-beta serine\/threonine-protein kinase [K04456; EC 2.7.11.1]
AKT1 (138173755): (RefSeq) RAC-alpha serine\/threonine-protein kinase isoform X1 [K04456; EC 2.7.11.1]
SMAD2 (138174390): mothers against decapentaplegic homolog 2 [K04500]
SMAD4 (138173929): mothers against decapentaplegic homolog 4 [K04501]
NODAL (138148563): nodal [K04666]
138147010: left-right determination factor [K04668]
ACVR2A (138145086): (RefSeq) activin receptor type-2A isoform X1 [K04670; EC 2.7.11.30]
BMPR2 (138151732): (RefSeq) bone morphogenetic protein receptor type-2 isoform X1 [K04671; EC 2.7.11.30]
BMPR1A (138148598): (RefSeq) bone morphogenetic protein receptor type-1A [K04673; EC 2.7.11.30]
ACVR1 (138155049): (RefSeq) activin receptor type-1 isoform X1 [K04675; EC 2.7.11.30]
SMAD1 (138175127): mothers against decapentaplegic homolog 1 [K04676]
ID1 (138150442): DNA-binding protein inhibitor ID1 [K04680]
STAT3 (138145962): signal transducer and activator of transcription 3 [K04692]
IL6ST (138167520): interleukin 6 signal transducer [K05060]
IGF1R (138169220): (RefSeq) insulin-like growth factor 1 receptor [K05087; EC 2.7.10.1]
FGFR2 (138169564): (RefSeq) fibroblast growth factor receptor 2 isoform X1 [K05093; EC 2.7.10.1]
FGFR3 (138148491): (RefSeq) fibroblast growth factor receptor 3 isoform X1 [K05094; EC 2.7.10.1]
FGFR4 (138153574): (RefSeq) fibroblast growth factor receptor 4 isoform X1 [K05095; EC 2.7.10.1]
LIF (138156243): leukemia inhibitory factor [K05419]
IGF1 (138166749): insulin-like growth factor 1 [K05459]
NRAS (138162824): GTPase NRas [K07828]
ONECUT1 (138169011): one cut domain, family member 1 (hepatocyte nuclear factor 6) [K08026]
PAX6 (138163417): paired box protein 6 [K08031]
ESRRB (138164010): estrogen-related receptor beta [K08553]
TCF3 (138147785): transcription factor E2-alpha [K09063]
HAND1 (138172560): heart-and neural crest derivatives-expressed protein 1 [K09071]
NEUROG1 (138163999): neurogenin 1 [K09081]
REST (138175035): RE1-silencing transcription factor [K09222]
HOXB1 (138143079): homeobox protein HoxA/B/D1 [K09301]
HOXD1 (138146523): homeobox protein HoxA/B/D1 [K09301]
HOXA1 (138161767): homeobox protein HoxA/B/D1 [K09301]
OTX1 (138146864): homeobox protein OTX1 [K09326]
HESX1 (138158226): homeobox protein expressed in ES cells 1 [K09354]
POU5F1B (138155905): POU domain transcription factor, class 5 [K09367]
138161398: POU domain transcription factor, class 5 [K09367]
ISL1 (138166839): insulin gene enhancer protein ISL-1 [K09370]
ZFHX3 (138159256): zinc finger homeobox protein 3 [K09378]
NANOG (138175569): homeobox protein Nanog [K10164]
TBX3 (138156518): T-box protein 3 [K10177]
RIF1 (138154806): telomere-associated protein RIF1 [K11138]
138164896: tyrosine-protein kinase JAK1-like isoform X1 [K11217; EC 2.7.10.2]
138165128: tyrosine-protein kinase JAK1-like [K11217; EC 2.7.10.2]
JAK3 (138174549): (RefSeq) tyrosine-protein kinase JAK3 [K11218; EC 2.7.10.2]
KAT6A (138152088): histone acetyltransferase MYST3 [K11305; EC 2.3.1.48]
SETDB1 (138162686): [histone H3]-N6,N6-dimethyl-lysine9 N-methyltransferase [K11421; EC 2.1.1.366]
BMI1 (138159936): polycomb group RING finger protein 4 [K11459]
PCGF6 (138169424): polycomb group RING finger protein 6 [K11470]
JARID2 (138164557): protein Jumonji [K11478]
PCGF3 (138149501): polycomb group RING finger protein 3 [K11488]
PCGF5 (138169605): polycomb group RING finger protein 5 [K11489]
ACVR1B (138164619): (RefSeq) activin receptor type-1B isoform X1 [K13567; EC 2.7.11.30]
ACVR1C (138154709): (RefSeq) activin receptor type-1C isoform X1 [K13568; EC 2.7.11.30]
BMPR1B (138165971): (RefSeq) bone morphogenetic protein receptor type-1B isoform X1 [K13578; EC 2.7.11.30]
ACVR2B (138157945): (RefSeq) activin receptor type-2B isoform X1 [K13596; EC 2.7.11.30]
SMARCAD1 (138166001): SWI/SNF-related matrix-associated actin-dependent regulator of chromatin subfamily A containing DEAD/H box 1 [K14439; EC 5.6.2.-]
MEIS1 (138146835): homeobox protein Meis1 [K15613]
SMAD5 (138164244): mothers against decapentaplegic homolog 5 [K16790]
SMAD9 (138143433): mothers against decapentaplegic homolog 9 [K16791]
SOX2 (138174450): transcription factor SOX2 (SOX group B) [K16796]
ID2 (138143539): DNA-binding protein inhibitor ID2 [K17693]
ID3 (138153862): DNA-binding protein inhibitor ID3 [K17694]
ID4 (138164578): DNA-binding protein inhibitor ID4 [K17695]
KLF4 (138163173): krueppel-like factor 4 [K17846]
MYF5 (138166373): myogenic factor 5 [K18484]
ZIC3 (138176357): zinc finger protein ZIC 3 [K18487]
DLX5 (138165974): homeobox protein DLX5 [K18489]
LHX5 (138156369): LIM homeobox protein 5 [K18493]
FGF2 (138174562): fibroblast growth factor 2 [K18497]
SKIL (138157770): Ski-like protein [K18499]
INHBB (138145222): inhibin beta B chain [K22687]
INHBC (138156274): inhibin beta C chain [K22688]
INHBE (138156283): inhibin beta E chain [K22689]
SMAD3 (138169096): mothers against decapentaplegic homolog 3 [K23605]
